Organism: Vespula pensylvanica. Proteins placed by automatic annotation (unreviewed entries).

Other members. Genes: H0235_001451 (A0A834PG96)

Pathway: glycogen metabolism (glycan biosynthesis) in Vespula pensylvanica.
